NAD(+) biosynthesis in Limosilactobacillus secaliphilus

Class: Cofactor biosynthesis. Proteins placed by automatic annotation (unreviewed entries).

Sub-pathway: nicotinate D-ribonucleotide from nicotinate
Step 1 of 1: nicotinate phosphoribosyltransferase (EC 6.3.4.21). Genes: IV45_GL001456 (A0A0R2I304), IV45_GL001366 (A0A0R2I347)
  5-phospho-alpha-D-ribose 1-diphosphate + nicotinate + ATP + H2O = nicotinate beta-D-ribonucleotide + ADP + phosphate + diphosphate [RHEA:36163]

Sub-pathway: deamido-NAD(+) from nicotinate D-ribonucleotide
Step 1 of 1: nicotinate-nucleotide adenylyltransferase (EC 2.7.7.18). Genes: nadD (IV45_GL000195, A0A0R2I951)
  nicotinate beta-D-ribonucleotide + ATP + H(+) = deamido-NAD(+) + diphosphate [RHEA:22860]

Sub-pathway: NAD(+) from deamido-NAD(+) (ammonia route)
Step 1 of 1: NAD(+) synthase (EC 6.3.1.5). Genes: nadE (IV45_GL001365, A0A0R2I337)
  deamido-NAD(+) + NH4(+) + ATP = AMP + diphosphate + NAD(+) + H(+) [RHEA:21188]
